MapMan bin: Amino acid metabolism > glutamate group amino acid biosynthesis > glutamate-derived amino acids > gamma-aminobutyrate (GABA)
Species: Cucumis sativus
Database: MapMan bin assignment (MapMan store resource 536)
Identifier: 4.1.1.3
Parent bin: Amino acid metabolism > glutamate group amino acid biosynthesis > glutamate-derived amino acids
Child terms with annotated genes: Amino acid metabolism > glutamate group amino acid biosynthesis > glutamate-derived amino acids > gamma-aminobutyrate (GABA) > glutamate decarboxylase (GAD) (4); Amino acid metabolism > glutamate group amino acid biosynthesis > glutamate-derived amino acids > gamma-aminobutyrate (GABA) > GABA transporter (GAT) (5)

Amino acid metabolism > glutamate group amino acid biosynthesis > glutamate-derived amino acids > gamma-aminobutyrate (GABA) > glutamate decarboxylase (GAD) (4):
- csav3_5g017320
- csav3_1g005000
- csav3_5g020650
- csav3_5g017290

Amino acid metabolism > glutamate group amino acid biosynthesis > glutamate-derived amino acids > gamma-aminobutyrate (GABA) > GABA transporter (GAT) (5):
- csav3_4g006450
- csav3_5g002130
- csav3_5g035680
- csav3_5g035690
- csav3_5g035700
